Pathway: Carbapenem biosynthesis - Pseudomonas bambusae
KEGG pathway pbab00332
Organism: Pseudomonas bambusae (Prokaryotes > Bacteria > other Gammaproteobacteria > Pseudomonas)
The steps and any description are KEGG's general ones. This genome's genes are matched to them by orthology.
Only part of this genome's gene assignments is listed here.
Class: Metabolism > Biosynthesis of other secondary metabolites

Carbapenems are broad-spectrum beta-lactam antibiotics, which are often considered as the antibiotics of last resort. A naturally occurring carbapenem, thienamycin, was first discovered in Streptomyces cattleya. This diagram shows how a simple carbapenem, carbapenem-3-carboxylate, is synthesized from malonyl-CoA and pyrroline-5-carboxylate. For structurally complex carbapenems, such as thienamycin, olivanic acid, epi-thienamycin and carbapenems of the OA-6129 group, uncertainty remains about the mechanism and timing for the inversion of the C-5 carbapenam bridgehead, the desaturation of the C-2/C-3 bond and the attachment of the C-2 and C-6 side chains.

## Reactions
- L-Glutamate => L-Glutamyl 5-phosphate. ATP + L-Glutamate <=> ADP + L-Glutamyl 5-phosphate (R00239, EC 2.7.2.11). Catalysed by glutamate 5-kinase: proB (AAEO81_18490), proB (AAEO81_27095).
